Pathway: Pantothenate and CoA biosynthesis - Paraburkholderia graminis
KEGG pathway pgp00770
Organism: Paraburkholderia graminis (Prokaryotes > Bacteria > Betaproteobacteria > Paraburkholderia)
Derived from the reference map by orthology, which does not show that the pathway is active here.
Class: Metabolism > Metabolism of cofactors and vitamins

Pantothenate biosynthesis, valine/L-aspartate => pantothenate (module M00119, complete in this genome):
1. L-Valine <=> 3-Methyl-2-oxobutanoic acid. L-Valine + 2-Oxoglutarate <=> 3-Methyl-2-oxobutanoic acid + L-Glutamate (R01214, EC 2.6.1.42). Catalysed by branched-chain amino acid aminotransferase: CUJ91_14805.
2. 3-Methyl-2-oxobutanoic acid => 2-Dehydropantoate. 5,10-Methylenetetrahydrofolate + 3-Methyl-2-oxobutanoic acid + H2O <=> Tetrahydrofolate + 2-Dehydropantoate (R01226, EC 2.1.2.11). Catalysed by 3-methyl-2-oxobutanoate hydroxymethyltransferase: panB (CUJ91_02660).
3. 2-Dehydropantoate <=> (R)-Pantoate. (R)-Pantoate + NADP+ <=> 2-Dehydropantoate + NADPH + H+ (R02472, EC 1.1.1.169). Catalysed by 2-dehydropantoate 2-reductase: CUJ91_19460, CUJ91_22955, CUJ91_24755, CUJ91_27760.
4. New starting compound: L-Aspartate => beta-Alanine. L-Aspartate <=> beta-Alanine + CO2 (R00489, EC 4.1.1.11). Catalysed by aspartate 1-decarboxylase: CUJ91_03995.
5. (R)-Pantoate + beta-Alanine => Pantothenate. ATP + (R)-Pantoate + beta-Alanine <=> AMP + Diphosphate + Pantothenate (R02473, EC 6.3.2.1). Catalysed by pantoate--beta-alanine ligase: CUJ91_04000.

Coenzyme A biosynthesis, pantothenate => CoA (module M00120, complete in this genome):
1. Pantothenate => D-4'-Phosphopantothenate. ATP + Pantothenate <=> ADP + D-4'-Phosphopantothenate (R03018, EC 2.7.1.33). Catalysed by type III pantothenate kinase: CUJ91_01430.
2. D-4'-Phosphopantothenate => (R)-4'-Phosphopantothenoyl-L-cysteine. CTP + D-4'-Phosphopantothenate + L-Cysteine <=> CMP + Diphosphate + (R)-4'-Phosphopantothenoyl-L-cysteine (R04231, EC 6.3.2.5). Catalysed by phosphopantothenoylcysteine decarboxylase / phosphopantothenate---cysteine ligase: coaBC (CUJ91_14200).
3. (R)-4'-Phosphopantothenoyl-L-cysteine => Pantetheine 4'-phosphate. (R)-4'-Phosphopantothenoyl-L-cysteine <=> Pantetheine 4'-phosphate + CO2 (R03269, EC 4.1.1.36). Catalysed by phosphopantothenoylcysteine decarboxylase / phosphopantothenate---cysteine ligase: coaBC.
4. Pantetheine 4'-phosphate <=> Dephospho-CoA. ATP + Pantetheine 4'-phosphate <=> Diphosphate + Dephospho-CoA (R03035, EC 2.7.7.3). Catalysed by pantetheine-phosphate adenylyltransferase: CUJ91_01845.
5. Dephospho-CoA => CoA. ATP + Dephospho-CoA <=> ADP + CoA (R00130, EC 2.7.1.24). Catalysed by dephospho-CoA kinase: CUJ91_15635.

Pyrimidine degradation, uracil => beta-alanine, thymine => 3-aminoisobutanoate (module M00046, complete in this genome):
1. Uracil <=> 5,6-Dihydrouracil. 5,6-Dihydrouracil + NAD+ <=> Uracil + NADH + H+ (R00977, EC 1.3.1.1). Catalysed by dihydropyrimidine dehydrogenase (NAD+) subunit PreT: CUJ91_12120; dihydropyrimidine dehydrogenase (NAD+) subunit PreA: CUJ91_12115.
2. 5,6-Dihydrouracil => 3-Ureidopropionate. 5,6-Dihydrouracil + H2O <=> 3-Ureidopropionate (R02269, EC 3.5.2.2). Catalysed by dihydropyrimidinase: hydA (CUJ91_12105).
3. 3-Ureidopropionate => beta-Alanine. 3-Ureidopropionate + H2O <=> beta-Alanine + CO2 + Ammonia (R00905, EC 3.5.1.6). Catalysed by beta-ureidopropionase / N-carbamoyl-L-amino-acid hydrolase: CUJ91_12125, CUJ91_18950, CUJ91_31870.
4. New starting compound: Thymine => (R)-5,6-Dihydrothymine. (R)-5,6-Dihydrothymine + NAD+ <=> Thymine + NADH + H+ (R11026, EC 1.3.1.1). Catalysed by dihydropyrimidine dehydrogenase (NAD+) subunit PreT: CUJ91_12120; dihydropyrimidine dehydrogenase (NAD+) subunit PreA: CUJ91_12115.
5. (R)-5,6-Dihydrothymine => (R)-3-Ureidoisobutyrate. (R)-5,6-Dihydrothymine + H2O <=> (R)-3-Ureidoisobutyrate (R03055, EC 3.5.2.2). Catalysed by dihydropyrimidinase: hydA.
6. (R)-3-Ureidoisobutyrate => (R)-3-Amino-2-methylpropanoate. (R)-3-Ureidoisobutyrate + H2O <=> (R)-3-Amino-2-methylpropanoate + CO2 + Ammonia (R04666, EC 3.5.1.6). Catalysed by beta-ureidopropionase / N-carbamoyl-L-amino-acid hydrolase: CUJ91_12125, CUJ91_18950, CUJ91_31870.

Further reactions:
- 3-Aminopropanal => beta-Alanine. 3-Aminopropanal + NAD+ + H2O <=> beta-Alanine + NADH + H+ (R00904, EC 1.2.1.3). Catalysed by aldehyde dehydrogenase (NAD+): CUJ91_04375, CUJ91_09170, CUJ91_09680, CUJ91_19215, CUJ91_19455, CUJ91_19750, CUJ91_31550.
- CoA + Apo-[acyl-carrier protein] => Acyl-carrier protein + Adenosine 3',5'-bisphosphate. CoA + Apo-[acyl-carrier protein] <=> Adenosine 3',5'-bisphosphate + Acyl-carrier protein (R01625, EC 2.7.8.7, 2.7.8.-). Catalysed by holo-[acyl-carrier protein] synthase: CUJ91_12925; 4'-phosphopantetheinyl transferase: CUJ91_29220.
- Pyruvate => (S)-2-Acetolactate. (S)-2-Acetolactate + CO2 <=> 2 Pyruvate (R00226, EC 2.2.1.6). Catalysed by acetolactate synthase I/II/III large subunit: CUJ91_05115, ilvB (CUJ91_05790), ilvB (CUJ91_10640), CUJ91_17740, CUJ91_22605, CUJ91_24915, CUJ91_29830, CUJ91_33555; acetolactate synthase I/III small subunit: CUJ91_05795.
- (S)-2-Acetolactate => (R)-2,3-Dihydroxy-3-methylbutanoate. (R)-2,3-Dihydroxy-3-methylbutanoate + NADP+ <=> (S)-2-Acetolactate + NADPH + H+ (R04439, EC 1.1.1.86). Catalysed by ketol-acid reductoisomerase: CUJ91_05800.
- (R)-2,3-Dihydroxy-3-methylbutanoate => 3-Methyl-2-oxobutanoic acid. (R)-2,3-Dihydroxy-3-methylbutanoate <=> 3-Methyl-2-oxobutanoic acid + H2O (R04441, EC 4.2.1.9). Catalysed by dihydroxy-acid dehydratase: ilvD (CUJ91_03885), CUJ91_25860.
- Pantetheine => Pantetheine 4'-phosphate. ATP + Pantetheine <=> ADP + Pantetheine 4'-phosphate (R02971, EC 2.7.1.33). Catalysed by type III pantothenate kinase: CUJ91_01430.
- N-((R)-Pantothenoyl)-L-cysteine => (R)-4'-Phosphopantothenoyl-L-cysteine. ATP + N-((R)-Pantothenoyl)-L-cysteine <=> ADP + (R)-4'-Phosphopantothenoyl-L-cysteine (R04391, EC 2.7.1.33). Catalysed by type III pantothenate kinase: CUJ91_01430.

Modules complete in this genome:
- Valine/isoleucine biosynthesis, pyruvate => valine / 2-oxobutanoate => isoleucine (M00019)
- Pyrimidine degradation, uracil => beta-alanine, thymine => 3-aminoisobutanoate (M00046)
- Pantothenate biosynthesis, valine/L-aspartate => pantothenate (M00119)
- Coenzyme A biosynthesis, pantothenate => CoA (M00120)
